Pcsk9
Organism: Rattus norvegicus (translated from human by orthology)
Identifier: P59996
Protein name: Proprotein convertase subtilisin/kexin type 9

Regulation collected from pathway and interaction resources:
A0A8I5ZV45 activates Pcsk9 [PhosphoSite, REACH, SIGNOR, Sparser; PMID 18498363, 24808179, 31553664]
Signalling regulators without a cited paper, each inhibits Pcsk9: Furin [Wang]
Srebf2 induces transcription of Pcsk9 [ARACNe-GTEx, DoRothEA-A, ENCODE-proximal, ExTRI, NTNU.Curated, SIGNOR, TRRUST, DoRothEA confidence A; PMID 17448444, 17921436, 21123766, 22288532]
Srebf1 (Sterol regulatory element-binding protein 1) induces transcription of Pcsk9 [ENCODE-proximal, ExTRI, NTNU.Curated, SIGNOR, TRRUST, DoRothEA confidence D; PMID 16407292, 17921436]
Hinfp induces transcription of Pcsk9 [ExTRI, NTNU.Curated; PMID 22288532]
Hnf4a induces transcription of Pcsk9 [PAZAR, SIGNOR, TRRUST, DoRothEA confidence A; PMID 21123766]
Binding partners, no direction known: Pcsk9 [DIP, HINT, HPRD; PMID 17804797, 17435765, 17502100, 18250299, 19001363, 19224862, 19443683, 20959675, 22019884, 22081141, 24225950, 24252255, 24440079, 24917546, 28825733, 28894089, 31653597, 33170686, 34547225, 34704436, 12552133, 14622975]